2-deoxy-D-ribose 1-phosphate degradation in Grallaria varia

Class: Carbohydrate degradation. Proteins placed by automatic annotation (unreviewed entries).

Sub-pathway: D-glyceraldehyde 3-phosphate and acetaldehyde from 2-deoxy-alpha-D-ribose 1-phosphate
Step 2 of 2: deoxyribose-phosphate aldolase (EC 4.1.2.4). Genes: Dera (GRAVAR_R14647, A0A7K9A5G0)
  2-deoxy-D-ribose 5-phosphate = D-glyceraldehyde 3-phosphate + acetaldehyde [RHEA:12821]
